Dimethylallyl diphosphate biosynthesis in Acaromyces ingoldii

Class: Isoprenoid biosynthesis. Proteins placed by automatic annotation (unreviewed entries).

Sub-pathway: dimethylallyl diphosphate from isopentenyl diphosphate
Step 1 of 1: isopentenyl-diphosphate Delta-isomerase (EC 5.3.3.2). Genes: FA10DRAFT_242410 (A0A316YHN1)
  isopentenyl diphosphate = dimethylallyl diphosphate [RHEA:23284]
